Pathway: Thiamine metabolism - Thermomonas aquatica
KEGG pathway thes00730
Organism: Thermomonas aquatica (Prokaryotes > Bacteria > other Gammaproteobacteria > Thermomonas)
Derived from the reference map by orthology, which does not show that the pathway is active here.
Class: Metabolism > Metabolism of cofactors and vitamins

Thiamine biosynthesis, prokaryotes, AIR (+ DXP/tyrosine) => TMP/TPP (module M00127, partly present):
(1) Sulfur-carrier protein => Adenylyl-[sulfur-carrier protein]. Reaction R07459. No gene is listed for this step.
(2) Adenylyl-[sulfur-carrier protein] => Thiocarboxy-[sulfur-carrier protein]. Reaction R07461. No gene is listed for this step.
(3) New starting compound: L-Tyrosine => Iminoglycine. Reaction R10246. No gene is listed for this step.
(4) 1-Deoxy-D-xylulose 5-phosphate + Iminoglycine + Thiocarboxy-[sulfur-carrier protein] => 2-[(2R,5Z)-2-Carboxy-4-methylthiazol-5(2H)-ylidene]ethyl phosphate. 1-Deoxy-D-xylulose 5-phosphate + Iminoglycine + Thiocarboxy-[sulfur-carrier protein] <=> 2-[(2R,5Z)-2-Carboxy-4-methylthiazol-5(2H)-ylidene]ethyl phosphate + Sulfur-carrier protein + 2 H2O (R10247, EC 2.8.1.10). Catalysed by thiazole synthase: FHQ07_11300.
(5) 2-[(2R,5Z)-2-Carboxy-4-methylthiazol-5(2H)-ylidene]ethyl phosphate => 2-(2-Carboxy-4-methylthiazol-5-yl)ethyl phosphate. Reaction R09977. No gene is listed for this step.
(6) New starting compound: Aminoimidazole ribotide => 4-Amino-2-methyl-5-(phosphooxymethyl)pyrimidine. Aminoimidazole ribotide + S-Adenosyl-L-methionine <=> 4-Amino-2-methyl-5-(phosphooxymethyl)pyrimidine + 5'-Deoxyadenosine + L-Methionine + Formate + CO (R03472, EC 4.1.99.17). Catalysed by phosphomethylpyrimidine synthase: thiC (FHQ07_10745).
(7) 4-Amino-2-methyl-5-(phosphooxymethyl)pyrimidine => 4-Amino-5-hydroxymethyl-2-methylpyrimidine diphosphate. ATP + 4-Amino-2-methyl-5-(phosphooxymethyl)pyrimidine <=> ADP + 4-Amino-5-hydroxymethyl-2-methylpyrimidine diphosphate (R04509, EC 2.7.4.7). Catalysed by hydroxymethylpyrimidine/phosphomethylpyrimidine kinase: thiD (FHQ07_13765).
(8) 4-Amino-5-hydroxymethyl-2-methylpyrimidine diphosphate + 2-(2-Carboxy-4-methylthiazol-5-yl)ethyl phosphate => Thiamin monophosphate. 4-Amino-5-hydroxymethyl-2-methylpyrimidine diphosphate + 2-(2-Carboxy-4-methylthiazol-5-yl)ethyl phosphate <=> Thiamin monophosphate + Diphosphate + CO2 (R10712, EC 2.5.1.3). Catalysed by thiamine-phosphate pyrophosphorylase: FHQ07_10875.
(9) Thiamin monophosphate => Thiamin diphosphate. ATP + Thiamin monophosphate <=> ADP + Thiamin diphosphate (R00617, EC 2.7.4.16). Catalysed by thiamine-monophosphate kinase: thiL (FHQ07_05895).

Thiamine salvage pathway, HMP/HET => TMP (module M00899, partly present):
(1) 5-(2-Hydroxyethyl)-4-methylthiazole => 4-Methyl-5-(2-phosphooxyethyl)thiazole. Reaction R04448. No gene is listed for this step.
(2) New starting compound: 4-Amino-5-hydroxymethyl-2-methylpyrimidine => 4-Amino-2-methyl-5-(phosphooxymethyl)pyrimidine. ATP + 4-Amino-5-hydroxymethyl-2-methylpyrimidine <=> ADP + 4-Amino-2-methyl-5-(phosphooxymethyl)pyrimidine (R03471, EC 2.7.1.49). Catalysed by hydroxymethylpyrimidine/phosphomethylpyrimidine kinase: thiD.
(3) 4-Amino-2-methyl-5-(phosphooxymethyl)pyrimidine => 4-Amino-5-hydroxymethyl-2-methylpyrimidine diphosphate. Reaction R04509 (thiD), as in step 7 of module M00127.
(4) 4-Amino-5-hydroxymethyl-2-methylpyrimidine diphosphate + 4-Methyl-5-(2-phosphooxyethyl)thiazole => Thiamin monophosphate. 4-Amino-5-hydroxymethyl-2-methylpyrimidine diphosphate + 4-Methyl-5-(2-phosphooxyethyl)thiazole <=> Diphosphate + Thiamin monophosphate (R03223, EC 2.5.1.3). Catalysed by thiamine-phosphate pyrophosphorylase: FHQ07_10875.

Further reactions:
  Thiamin monophosphate => Thiamine. Thiamin monophosphate + H2O <=> Thiamine + Orthophosphate (R02135, EC 3.1.3.1, 3.1.3.100). Catalysed by alkaline phosphatase: FHQ07_04260; ribosome biogenesis GTPase / thiamine phosphate phosphatase: rsgA (FHQ07_09910).
  Thiamin diphosphate => Thiamin monophosphate. Thiamin diphosphate + H2O <=> Thiamin monophosphate + Orthophosphate (R00615, EC 3.6.1.-). Catalysed by ribosome biogenesis GTPase / thiamine phosphate phosphatase: rsgA.
  Thiamin diphosphate => Thiamin triphosphate. Thiamin diphosphate + ADP <=> Thiamin triphosphate + AMP (R11319, EC 2.7.4.3). Catalysed by adenylate kinase: FHQ07_10825.
  D-Glyceraldehyde 3-phosphate + Pyruvate => 1-Deoxy-D-xylulose 5-phosphate. Pyruvate + D-Glyceraldehyde 3-phosphate <=> 1-Deoxy-D-xylulose 5-phosphate + CO2 (R05636, EC 2.2.1.7). Catalysed by 1-deoxy-D-xylulose-5-phosphate synthase: FHQ07_12720.
